MapMan bin: Secondary metabolism > phenolics > flavonoid biosynthesis > polyketide/acetate pathway > hydroxyacyl-CoA dehydrogenase (HCD)
Species: Triticum aestivum
Database: MapMan bin assignment (PLAZA 5.0)
Identifier: 9.2.2.1.2
Parent bin: Secondary metabolism > phenolics > flavonoid biosynthesis > polyketide/acetate pathway

Genes assigned to this bin (3):
- LOC123062894 (2-alkenal reductase (NADP(+)-dependent))
- LOC123071751 (2-alkenal reductase (NADP(+)-dependent))
- TraesCS3D03G0874200
